A KEGG organism pathway
Organism: Agrobacterium arsenijevicii (Prokaryotes > Bacteria > Alphaproteobacteria > Agrobacterium)
Derived from the reference map by orthology, which does not show that the pathway is active here.
Only part of this genome's gene assignments is listed here.

Genes:
* polA (AB1J11_013110): DNA polymerase I [K02335; EC 2.7.7.7]
* mutY (AB1J11_002175): A/G-specific adenine glycosylase [K03575; EC 3.2.2.31]
* ung (AB1J11_010570): uracil-DNA glycosylase [K03648; EC 3.2.2.27]
* recJ (AB1J11_006435): single-stranded-DNA-specific exonuclease [K07462; EC 3.1.-.-]
* mutM (AB1J11_014150): formamidopyrimidine-DNA glycosylase [K10563; EC 3.2.2.23, 4.2.99.18]
* nth (AB1J11_021040): endonuclease III [K10773; EC 3.2.2.-, 4.2.99.18]

The pathway described above: Base excision repair - Agrobacterium arsenijevicii
KEGG pathway aars03410
Class: Genetic Information Processing > Replication and repair
